Pathway: Novobiocin biosynthesis - Chromohalobacter canadensis
KEGG pathway ccag00401
Organism: Chromohalobacter canadensis (Prokaryotes > Bacteria > other Gammaproteobacteria > Chromohalobacter)
Derived from the reference map by orthology, which does not show that the pathway is active here.
Only part of this genome's gene assignments is listed here.
Class: Metabolism > Biosynthesis of other secondary metabolites

[Reactions]
  L-Tyrosine <=> 3-(4-Hydroxyphenyl)pyruvate. L-Tyrosine + 2-Oxoglutarate <=> 3-(4-Hydroxyphenyl)pyruvate + L-Glutamate (R00734, EC 2.6.1.1, 2.6.1.9). Catalysed by aspartate aminotransferase: SR908_12705; aspartate aminotransferase: SR908_14290; histidinol-phosphate aminotransferase: SR908_07870, hisC (SR908_10025).
  Prephenate => 3-(4-Hydroxyphenyl)pyruvate. Prephenate + NAD+ <=> 3-(4-Hydroxyphenyl)pyruvate + CO2 + NADH + H+ (R01728, EC 1.3.1.12). Catalysed by cyclohexadieny/prephenate dehydrogenase / 3-phosphoshikimate 1-carboxyvinyltransferase: SR908_01730.
